Pathway: Phosphatidylinositol signaling system - Typha angustifolia (narrow-leaf cattail)
KEGG pathway tang04070
Organism: Typha angustifolia (narrow-leaf cattail) (Eukaryotes > Plants > Monocots > Cattail family)
Projected from a reference pathway through KEGG orthologs, so not all of it need apply to this organism.
Only part of this genome's gene assignments is listed here.
Class: Environmental Information Processing > Signal transduction

[Reactions]
1D-myo-Inositol 3-phosphate => myo-Inositol. 1D-myo-Inositol 3-phosphate + H2O <=> myo-Inositol + Orthophosphate (R01187, EC 3.1.3.25). Catalysed by myo-inositol-1(or 4)-monophosphatase: 140772553; inositol-phosphate phosphatase / L-galactose 1-phosphate phosphatase: 140762360.
myo-Inositol + CDP-diacylglycerol => 1-Phosphatidyl-D-myo-inositol. CDP-diacylglycerol + myo-Inositol <=> CMP + 1-Phosphatidyl-D-myo-inositol (R01802, EC 2.7.8.11). Catalysed by CDP-diacylglycerol--inositol 3-phosphatidyltransferase: 140766141.
1-Phosphatidyl-D-myo-inositol => 1,2-Diacyl-sn-glycerol + Inositol 1-phosphate. 1-Phosphatidyl-D-myo-inositol + H2O <=> Inositol 1-phosphate + 1,2-Diacyl-sn-glycerol (R03332, EC 3.1.4.11). Catalysed by phosphatidylinositol phospholipase C, delta: 140776777.
Inositol 1-phosphate => myo-Inositol. Inositol 1-phosphate + H2O <=> myo-Inositol + Orthophosphate (R01185, EC 3.1.3.25). Catalysed by myo-inositol-1(or 4)-monophosphatase: 140772553; inositol-phosphate phosphatase / L-galactose 1-phosphate phosphatase: 140762360.
1,2-Diacyl-sn-glycerol => Phosphatidate. ATP + 1,2-Diacyl-sn-glycerol <=> ADP + Phosphatidate (R02240, EC 2.7.1.107). Catalysed by diacylglycerol kinase (ATP): 140763765.
1-Phosphatidyl-D-myo-inositol => 1-Phosphatidyl-1D-myo-inositol 4-phosphate. ATP + 1-Phosphatidyl-D-myo-inositol <=> ADP + 1-Phosphatidyl-1D-myo-inositol 4-phosphate (R03361, EC 2.7.1.67). Catalysed by phosphatidylinositol 4-kinase A: 140773627; phosphatidylinositol 4-kinase B: 140758160.
1-Phosphatidyl-1D-myo-inositol 4-phosphate => 1-Phosphatidyl-D-myo-inositol 4,5-bisphosphate. ATP + 1-Phosphatidyl-1D-myo-inositol 4-phosphate <=> ADP + 1-Phosphatidyl-D-myo-inositol 4,5-bisphosphate (R03469, EC 2.7.1.68). Catalysed by 1-phosphatidylinositol-4-phosphate 5-kinase: 140768212, 140775048.
1-Phosphatidyl-D-myo-inositol 4,5-bisphosphate => D-myo-Inositol 1,4,5-trisphosphate + 1,2-Diacyl-sn-glycerol. 1-Phosphatidyl-D-myo-inositol 4,5-bisphosphate + H2O <=> D-myo-Inositol 1,4,5-trisphosphate + 1,2-Diacyl-sn-glycerol (R03435, EC 3.1.4.11). Catalysed by phosphatidylinositol phospholipase C, delta: 140776777.
1D-myo-Inositol 1,4-bisphosphate => myo-Inositol 4-phosphate. 1D-myo-Inositol 1,3,4-trisphosphate + H2O <=> D-myo-Inositol 3,4-bisphosphate + Orthophosphate (R03427, EC 3.1.3.57). Catalysed by 3'(2'), 5'-bisphosphate nucleotidase / inositol polyphosphate 1-phosphatase: 140779479.
myo-Inositol 4-phosphate => myo-Inositol. myo-Inositol 4-phosphate + H2O <=> myo-Inositol + Orthophosphate (R01186, EC 3.1.3.25). Catalysed by myo-inositol-1(or 4)-monophosphatase: 140772553; inositol-phosphate phosphatase / L-galactose 1-phosphate phosphatase: 140762360.
1D-myo-Inositol 1,3,4-trisphosphate => D-myo-Inositol 3,4-bisphosphate. 1D-myo-Inositol 1,4-bisphosphate + H2O <=> myo-Inositol 4-phosphate + Orthophosphate (R03393, EC 3.1.3.57). Catalysed by 3'(2'), 5'-bisphosphate nucleotidase / inositol polyphosphate 1-phosphatase: 140779479.
1D-myo-Inositol 1,3,4,6-tetrakisphosphate => 1D-myo-Inositol 1,3,4,5,6-pentakisphosphate. ATP + 1D-myo-Inositol 1,3,4,6-tetrakisphosphate <=> ADP + 1D-myo-Inositol 1,3,4,5,6-pentakisphosphate (R03478, EC 2.7.1.140). Catalysed by inositol-polyphosphate multikinase: 140765009.
1D-myo-Inositol 1,3,4,5,6-pentakisphosphate => Phytic acid. Phytic acid + ADP <=> 1D-myo-Inositol 1,3,4,5,6-pentakisphosphate + ATP (R05202, EC 2.7.1.158). Catalysed by inositol-pentakisphosphate 2-kinase: 140765857.
Phytic acid => 1-Diphosinositol pentakisphosphate. ATP + Phytic acid <=> ADP + 1-Diphosinositol pentakisphosphate (R05799, EC 2.7.4.24). Catalysed by inositol-hexakisphosphate/diphosphoinositol-pentakisphosphate 1-kinase: 140762432.
5-PP-InsP5 => 1D-myo-Inositol 1,5-bis(diphosphate) 2,3,4,6-tetrakisphosphate. ATP + 5-PP-InsP5 <=> ADP + 1D-myo-Inositol 1,5-bis(diphosphate) 2,3,4,6-tetrakisphosphate (R08964, EC 2.7.4.24). Catalysed by inositol-hexakisphosphate/diphosphoinositol-pentakisphosphate 1-kinase: 140762432.
1D-myo-Inositol 1,3,4,5-tetrakisphosphate => 1D-myo-Inositol 1,3,4,5,6-pentakisphosphate. ATP + 1D-myo-Inositol 1,3,4,5-tetrakisphosphate <=> ADP + 1D-myo-Inositol 1,3,4,5,6-pentakisphosphate (R10953, EC 2.7.1.151). Catalysed by inositol-polyphosphate multikinase: 140765009.
D-myo-Inositol 1,4,5-trisphosphate => 1D-myo-Inositol 1,4,5,6-tetrakisphosphate. ATP + D-myo-Inositol 1,4,5-trisphosphate <=> ADP + 1D-myo-Inositol 1,4,5,6-tetrakisphosphate (R05800, EC 2.7.1.151). Catalysed by inositol-polyphosphate multikinase: 140765009.
1D-myo-Inositol 1,4,5,6-tetrakisphosphate => 1D-myo-Inositol 1,3,4,5,6-pentakisphosphate. ATP + 1D-myo-Inositol 1,4,5,6-tetrakisphosphate <=> ADP + 1D-myo-Inositol 1,3,4,5,6-pentakisphosphate (R05801, EC 2.7.1.151). Catalysed by inositol-polyphosphate multikinase: 140765009.
1-Phosphatidyl-D-myo-inositol => 1-Phosphatidyl-1D-myo-inositol 3-phosphate. ATP + 1-Phosphatidyl-D-myo-inositol <=> ADP + 1-Phosphatidyl-1D-myo-inositol 3-phosphate (R03362, EC 2.7.1.137). Catalysed by phosphatidylinositol 3-kinase: 140768785.
1-Phosphatidyl-1D-myo-inositol 3,5-bisphosphate => 1-Phosphatidyl-1D-myo-inositol 5-phosphate. 1-Phosphatidyl-1D-myo-inositol 3,5-bisphosphate + H2O <=> 1-Phosphatidyl-1D-myo-inositol 5-phosphate + Orthophosphate (R10928, EC 3.1.3.95). Catalysed by myotubularin-related protein 1/2: 140769944.
1-Phosphatidyl-1D-myo-inositol 4-phosphate => 1,2-Diacyl-sn-glycerol + 1D-myo-Inositol 1,4-bisphosphate. 1-Phosphatidyl-1D-myo-inositol 4-phosphate + H2O <=> 1D-myo-Inositol 1,4-bisphosphate + 1,2-Diacyl-sn-glycerol (R10952, EC 3.1.4.11). Catalysed by phosphatidylinositol phospholipase C, delta: 140776777.

[Other genes on the map]
140761724: calmodulin-3 [K02183]
140777056: probable calcium-binding protein CML46 [K02183]
